Lateral root development

Organism: Humulus lupulus var. lupulus
Source: Plant Reactome R-HLP-9030693; GO: lateral root development (GO:0048527)

Inferred computationally, by protein orthology, from the curated rice pathway; names of forms and residue numbers follow that pathway's proteins.

Parent pathway: Root structure development
Child pathways:
- Lateral root initiation (followed by: Lateral root emergence)
- Lateral root emergence

Members (sub-pathways included) (6): HUMLU_pri_000012F.g34.t1, HUMLU_pri_001036F.g19.t2, HUMLU_pri_001354F.g44.t1, HUMLU_pri_001987F.g33.t1, HUMLU_pri_002225F.g10.t1, HUMLU_pri_003214F.g20.t1